A KEGG organism pathway
Organism: Schaalia turicensis (Prokaryotes > Bacteria > Actinomycetota > Schaalia)
The steps and any description are KEGG's general ones. This genome's genes are matched to them by orthology.

Genes
G5S47_02150: 16S ribosomal RNA [K01977]
G5S47_03300: 16S ribosomal RNA [K01977]
G5S47_06735: 16S ribosomal RNA [K01977]
G5S47_02155: 23S ribosomal RNA [K01980]
G5S47_03305: 23S ribosomal RNA [K01980]
G5S47_06730: 23S ribosomal RNA [K01980]
rrf (G5S47_02160): 5S ribosomal RNA [K01985]
rrf (G5S47_03310): 5S ribosomal RNA [K01985]
rrf (G5S47_06725): 5S ribosomal RNA [K01985]
rpsA (G5S47_03995): 30S ribosomal protein S1 [K02945]
rpsB (G5S47_04515): 30S ribosomal protein S2 [K02967]
rpsC (G5S47_06430): 30S ribosomal protein S3 [K02982]
rpsD (G5S47_04080): 30S ribosomal protein S4 [K02986]
rpsE (G5S47_06375): 30S ribosomal protein S5 [K02988]
rpsF (G5S47_00120): 30S ribosomal protein S6 [K02990]
rpsG (G5S47_06480): 30S ribosomal protein S7 [K02992]
rpsH (G5S47_06390): 30S ribosomal protein S8 [K02994]
rpsI (G5S47_06295): 30S ribosomal protein S9 [K02996]
rpsJ (G5S47_06465): 30S ribosomal protein S10 [K02946]
rpsK (G5S47_06325): 30S ribosomal protein S11 [K02948]
G5S47_06485: 30S ribosomal protein S12 [K02950]
rpsM (G5S47_06330): 30S ribosomal protein S13 [K02952]
G5S47_06395: type Z 30S ribosomal protein S14 [K02954]
rpsO (G5S47_02580): 30S ribosomal protein S15 [K02956]
rpsP (G5S47_04580): 30S ribosomal protein S16 [K02959]
rpsQ (G5S47_06415): 30S ribosomal protein S17 [K02961]
rpsR (G5S47_00110): 30S ribosomal protein S18 [K02963]
rpsS (G5S47_06440): 30S ribosomal protein S19 [K02965]
rpsT (G5S47_05130): 30S ribosomal protein S20 [K02968]
rplA (G5S47_06830): 50S ribosomal protein L1 [K02863]
rplB (G5S47_06445): 50S ribosomal protein L2 [K02886]
rplC (G5S47_06460): 50S ribosomal protein L3 [K02906]
rplD (G5S47_06455): 50S ribosomal protein L4 [K02926]
rplE (G5S47_06400): 50S ribosomal protein L5 [K02931]
rplF (G5S47_06385): 50S ribosomal protein L6 [K02933]
rplI (G5S47_00105): 50S ribosomal protein L9 [K02939]
rplJ (G5S47_06825): 50S ribosomal protein L10 [K02864]
rplK (G5S47_06835): 50S ribosomal protein L11 [K02867]
rplL (G5S47_06820): 50S ribosomal protein L7/L12 [K02935]
rplM (G5S47_06300): 50S ribosomal protein L13 [K02871]
rplN (G5S47_06410): 50S ribosomal protein L14 [K02874]
rplO (G5S47_06365): 50S ribosomal protein L15 [K02876]
rplP (G5S47_06425): 50S ribosomal protein L16 [K02878]
rplQ (G5S47_06315): 50S ribosomal protein L17 [K02879]
rplR (G5S47_06380): 50S ribosomal protein L18 [K02881]
rplS (G5S47_04560): 50S ribosomal protein L19 [K02884]
rplT (G5S47_02895): 50S ribosomal protein L20 [K02887]
rplU (G5S47_02985): 50S ribosomal protein L21 [K02888]
rplV (G5S47_06435): 50S ribosomal protein L22 [K02890]
rplW (G5S47_06450): 50S ribosomal protein L23 [K02892]
rplX (G5S47_06405): 50S ribosomal protein L24 [K02895]
G5S47_01690: 50S ribosomal protein L25/general stress protein Ctc [K02897]
rpmA (G5S47_02990): 50S ribosomal protein L27 [K02899]
rpmB (G5S47_02910): 50S ribosomal protein L28 [K02902]
rpmC (G5S47_06420): 50S ribosomal protein L29 [K02904]
rpmD (G5S47_06370): 50S ribosomal protein L30 [K02907]
rpmE (G5S47_05035): 50S ribosomal protein L31 [K02909]
rpmF (G5S47_04820): 50S ribosomal protein L32 [K02911]
rpmG (G5S47_01150): 50S ribosomal protein L33 [K02913]
rpmH (G5S47_08450): 50S ribosomal protein L34 [K02914]
rpmI (G5S47_02890): 50S ribosomal protein L35 [K02916]
rpmJ (G5S47_06335): 50S ribosomal protein L36 [K02919]

This pathway is Ribosome - Schaalia turicensis.
KEGG pathway stuc03010
Class: Genetic Information Processing > Translation
